DTDP-L-rhamnose biosynthesis in Pseudoclavibacter chungangensis

Class: Carbohydrate biosynthesis. Proteins placed by automatic annotation (unreviewed entries).

Other members. Genes: rfbD (F8O01_05950, A0A7J5C172)
